Proteasome - Nitrospira sp. KM1
KEGG pathway nif03050
Organism: Nitrospira sp. KM1 (Prokaryotes > Bacteria > Nitrospirota > Nitrospira)
Genes are placed on KEGG's reference pathway by orthology. The organism may not use every step.
Only part of this genome's gene assignments is listed here.
Class: Genetic Information Processing > Folding, sorting and degradation

The proteasome is a protein-destroying apparatus involved in many essential cellular functions, such as regulation of cell cycle, cell differentiation, signal transduction pathways, antigen processing for appropriate immune responses, stress signaling, inflammatory responses, and apoptosis. It is capable of degrading a variety of cellular proteins in a rapid and timely fashion and most substrate proteins are modified by ubiquitin before their degradation by the proteasome. The proteasome is a large protein complex consisting of a proteolytic core called the 20S particle and ancillary factors that regulate its activity in various ways. The most common form is the 26S proteasome containing one 20S core particle and two 19S regulatory particles that enable the proteasome to degrade ubiquitinated proteins by an ATP-dependent mechanism. Another form is the immunoproteasome containing two 11S regulatory particles, PA28 alpha and PA28 beta, which are induced by interferon gamma under the conditions of intensified immune response. Other regulatory particles include PA28 gamma and PA200. Although PA28 gamma also belongs to a family of activators of the 20S proteasome, it is localized within the nucleus and forms a homoheptamer. PA28 gamma has been implicated in the regulation of cell cycle progression and apoptosis. PA200 has been identified as a large nuclear protein that stimulates proteasomal hydrolysis of peptides.

Genes
- prcA (W02_14150): Proteasome subunit alpha [K03432; EC 3.4.25.1]
- prcB (W02_14160): Proteasome subunit beta [K03433; EC 3.4.25.1]
- W02_32300: putative Proteasome, beta subunit [K03433; EC 3.4.25.1]
- arc (W02_14180): proteasome-associated ATPase [K13527]
